Organism: Prasinoderma coloniale
Source: MapMan bin assignment (PLAZA 5.0)

Genes assigned to this bin (2):
- PRCOL_00002431
- PRCOL_00004963

MapMan bin: Cell cycle organisation > cytokinesis > preprophase microtubule organization > TON1-TRM-PP2A (TTP) preprophase band formation complex > catalytic component PP2A-phosphatase
Identifier: 13.4.1.2.3
Parent bin: Cell cycle organisation > cytokinesis > preprophase microtubule organization > TON1-TRM-PP2A (TTP) preprophase band formation complex
